Organism: Selaginella moellendorffii
Source: MapMan bin assignment (PLAZA 5.0)

Genes assigned to this bin (3):
- SMO119G0299
- SMO144G0210
- SMO356G0035

MapMan bin: Coenzyme metabolism > coenzyme A biosynthesis > pantothenate biosynthesis > ketopantoate hydroxymethyltransferase
Identifier: 7.4.1.1
Parent bin: Coenzyme metabolism > coenzyme A biosynthesis > pantothenate biosynthesis
